DNA replication - Nitrosopumilus ureiphilus
KEGG pathway nue03030
Organism: Nitrosopumilus ureiphilus (Prokaryotes > Archaea > Nitrososphaerota > Nitrosopumilus)
The steps and any description are KEGG's general ones. This genome's genes are matched to them by orthology.
Class: Genetic Information Processing > Replication and repair

## Genes
C5F50_09765: DNA primase [K02316; EC 2.7.7.101]
C5F50_10410: ribonuclease HII [K03470; EC 3.1.26.4]
C5F50_07435: DNA mismatch repair protein MutH [K02319; EC 2.7.7.7]
C5F50_00010: DNA polymerase II [K02323; EC 2.7.7.7]
C5F50_12610: DNA polymerase II large subunit [K02322; EC 2.7.7.7]
C5F50_01570: ATPase [K10726; EC 5.6.2.3]
C5F50_00325: DNA primase [K02683; EC 2.7.7.102]
C5F50_00320: DNA primase [K18882]
pcn (C5F50_12400): proliferating cell nuclear antigen (pcna) [K04802]
C5F50_01560: replication factor C small subunit [K04801]
C5F50_01795: replication protein C [K04800]
C5F50_05260: flap endonuclease-1 [K04799; EC 3.1.-.-]
C5F50_07970: ATP-dependent DNA ligase [K10747; EC 6.5.1.1, 6.5.1.6, 6.5.1.7]
